MapMan bin: Protein biosynthesis > organelle machinery > plastidial ribosome > small ribosomal subunit proteome > component psRPS13 or mtRPS13
Species: Utricularia gibba
Database: MapMan bin assignment (PLAZA 5.0)
Identifier: 17.7.2.2.13
Parent bin: Protein biosynthesis > organelle machinery > plastidial ribosome > small ribosomal subunit proteome

Genes assigned to this bin (1):
- unitig_87.g27937
